Quorum sensing - Pectobacterium parvum
KEGG pathway ppav02024
Organism: Pectobacterium parvum (Prokaryotes > Bacteria > Enterobacteria > Pectobacterium)
Derived from the reference map by orthology, which does not show that the pathway is active here.
Class: Cellular Processes > Cellular community - prokaryotes

## Interactions and regulation (reference wiring, genes placed by orthology)
- Key: -> activation, -| inhibition, => induced expression, =| repressed expression, --- binding, -+- dissociation, ..> indirect effect, -/- lost interaction, ... state change.
- qseC -> LOZ86_00740 [qseB]; glrR (phosphorylation)
- glrR =| LOZ86_13550 [fusK]; LOZ86_13545 [fusR] (indirect effect)
- LOZ86_00740 [qseB] => flhD; flhC
- LOZ86_00740 [qseB] =| LOZ86_13550 [fusK]; LOZ86_13545 [fusR]
- LOZ86_06175 [glrK] -> glrR (phosphorylation)
- luxS is linked to R-THMF (relation type not given)
- LOZ86_13550 [fusK] -> LOZ86_13545 [fusR] (phosphorylation)
- LOZ86_01285 [expI] is linked to LOZ86_14045 [expR]/LOZ86_01290 [expR]/LOZ86_02755 [expR] via N-(3-Oxohexanoyl)-L-homoserine lactone/N-(3-Oxooctanoyl)homoserine lactone
- LOZ86_14045 [expR]/LOZ86_01290 [expR]/LOZ86_02755 [expR] => LOZ86_01285 [expI]; LOZ86_14045 [expR]/LOZ86_01290 [expR]/LOZ86_02755 [expR]; LOZ86_02760 [cpmA] group (LOZ86_02760 [cpmA], LOZ86_02765 [cpmB], LOZ86_02770 [cpmC], LOZ86_02775 [cpmD], LOZ86_02780 [cpmE]); LOZ86_10580 [pel] group (LOZ86_10580 [pel], LOZ86_14445 [pel], LOZ86_03025 [pel], LOZ86_03030 [pel], LOZ86_03035 [pel])
- LOZ86_14045 [expR]/LOZ86_01290 [expR]/LOZ86_02755 [expR] =| LOZ86_14045 [expR]/LOZ86_01290 [expR]/LOZ86_02755 [expR]
- crp => zur

## Genes
- luxS (LOZ86_16690): S-ribosylhomocysteine lyase [K07173; EC 4.4.1.21]
- hfq (LOZ86_18810): RNA chaperone Hfq [K03666]
- LOZ86_11535: anthranilate synthase component 1 [K01657; EC 4.1.3.27]
- LOZ86_13705: phenazine biosynthesis protein [K20260]
- aroG (LOZ86_06840): 3-deoxy-7-phosphoheptulonate synthase AroG [K01626; EC 2.5.1.54]
- LOZ86_12350: 3-deoxy-7-phosphoheptulonate synthase [K01626; EC 2.5.1.54]
- LOZ86_16370: 3-deoxy-7-phosphoheptulonate synthase [K01626; EC 2.5.1.54]
- LOZ86_13700: isochorismatase family protein [K20261; EC 3.3.2.15]
- LOZ86_13695: chorismate-binding protein [K13063; EC 2.6.1.86]
- LOZ86_13690: PhzF family phenazine biosynthesis protein [K06998; EC 5.3.3.17]
- LOZ86_13685: pyridoxamine 5'-phosphate oxidase family protein [K20262; EC 1.10.3.16]
- qseC (LOZ86_00735): two-component system sensor histidine kinase QseC [K07645; EC 2.7.13.3]
- LOZ86_00740: response regulator [K07666]
- LOZ86_06175: HAMP domain-containing histidine kinase [K07711; EC 2.7.13.3]
- glrR (LOZ86_06185): two-component system response regulator GlrR [K07715]
- flhD (LOZ86_13495): flagellar transcriptional regulator FlhD [K02403]
- flhC (LOZ86_13490): flagellar transcriptional regulator FlhC [K02402]
- LOZ86_13550: MASE1 domain-containing protein [K20263; EC 2.7.13.3]
- LOZ86_13545: response regulator transcription factor [K20264]
- LOZ86_01100: RhiA [K20268]
- LOZ86_03665: hypothetical protein [K20268]
- LOZ86_03675: hypothetical protein [K20268]
- LOZ86_03680: hypothetical protein [K20268]
- LOZ86_03685: hypothetical protein [K20268]
- LOZ86_20835: ABC transporter permease subunit [K02053]
- LOZ86_20840: sugar ABC transporter permease [K02054]
- LOZ86_00360: branched-chain amino acid ABC transporter substrate-binding protein [K01999]
- livH (LOZ86_00355): high-affinity branched-chain amino acid ABC transporter permease LivH [K01997]
- LOZ86_00350: high-affinity branched-chain amino acid ABC transporter permease LivM [K01998]
- livG (LOZ86_00345): high-affinity branched-chain amino acid ABC transporter ATP-binding protein LivG [K01995]
- livF (LOZ86_00340): high-affinity branched-chain amino acid ABC transporter ATP-binding protein LivF [K01996]
- LOZ86_01285: acyl-homoserine-lactone synthase [K22956; EC 2.3.1.184]
- LOZ86_14045: LuxR family transcriptional regulator [K19734]
- LOZ86_01290: LuxR family transcriptional regulator [K19734]
- LOZ86_02755: LuxR family transcriptional regulator [K19734]
- LOZ86_02760: DUF1933 domain-containing protein [K18316; EC 6.3.3.6]
- LOZ86_02765: enoyl-CoA hydratase/isomerase family protein [K18317; EC 2.3.1.226]
- LOZ86_02770: TauD/TfdA family dioxygenase [K18315; EC 1.14.20.3]
- LOZ86_02775: proline dehydrogenase family protein [K18318; EC 1.5.-.-]
- LOZ86_02780: 2Fe-2S iron-sulfur cluster binding domain-containing protein [K18319]
- LOZ86_10580: pectate lyase [K01728; EC 4.2.2.2]
- LOZ86_14445: polysaccharide lyase family 1 protein [K01728; EC 4.2.2.2]
- LOZ86_03025: polysaccharide lyase [K01728; EC 4.2.2.2]
- LOZ86_03030: polysaccharide lyase [K01728; EC 4.2.2.2]
- LOZ86_03035: polysaccharide lyase [K01728; EC 4.2.2.2]
- LOZ86_17535: enoyl-CoA hydratase-related protein [K13816]
- LOZ86_19355: hypothetical protein [K20277]
- fadD (LOZ86_09775): long-chain-fatty-acid--CoA ligase FadD [K01897; EC 6.2.1.3]
- LOZ86_18185: long-chain fatty acid--CoA ligase [K01897; EC 6.2.1.3]
- crp (LOZ86_03100): cAMP-activated global transcriptional regulator CRP [K10914]
- zur (LOZ86_19555): zinc uptake transcriptional repressor Zur [K09823]
- ribA (LOZ86_11930): GTP cyclohydrolase II [K01497; EC 3.5.4.25]
- ribD (LOZ86_15710): bifunctional diaminohydroxyphosphoribosylaminopyrimidine deaminase/5-amino-6-(5-phosphoribosylamino)uracil reductase RibD [K11752; EC 3.5.4.26, 1.1.1.193]
- LOZ86_18350: DMT family transporter [K09936]
- LOZ86_20105: DMT family transporter [K09936]
- LOZ86_03635: efflux RND transporter periplasmic adaptor subunit [K18306]
- oppA (LOZ86_10275): oligopeptide ABC transporter substrate-binding protein OppA [K15580]
- oppA (LOZ86_10280): oligopeptide ABC transporter substrate-binding protein OppA [K15580]
- LOZ86_11245: peptide ABC transporter substrate-binding protein [K15580]
- oppB (LOZ86_10285): oligopeptide ABC transporter permease OppB [K15581]
- oppC (LOZ86_10290): oligopeptide ABC transporter permease OppC [K15582]
- LOZ86_10295: ABC transporter ATP-binding protein [K15583]
- oppF (LOZ86_10300): murein tripeptide/oligopeptide ABC transporter ATP binding protein OppF [K10823]
- LOZ86_14110: ABC transporter substrate-binding protein [K02035]
- LOZ86_19675: ABC transporter substrate-binding protein [K02035]
- LOZ86_00095: ABC transporter substrate-binding protein [K02035]
- LOZ86_01155: TIGR04028 family ABC transporter substrate-binding protein [K02035]
- LOZ86_02990: ABC transporter substrate-binding protein [K02035]
- LOZ86_14115: ABC transporter permease subunit [K02033]
- LOZ86_19680: ABC transporter permease [K02033]
- LOZ86_00115: ABC transporter permease [K02033]
- LOZ86_01150: ABC transporter permease [K02033]
- LOZ86_02995: ABC transporter permease [K02033]
- LOZ86_19685: ABC transporter permease [K02034]
- LOZ86_00120: ABC transporter permease [K02034]
- LOZ86_01145: ABC transporter permease [K02034]
- LOZ86_03000: ABC transporter permease [K02034]
- LOZ86_14095: ATP-binding cassette domain-containing protein [K02031]
- LOZ86_19690: ABC transporter ATP-binding protein [K02031]
- LOZ86_00125: ABC transporter ATP-binding protein [K02031]
- LOZ86_01140: ABC transporter ATP-binding protein [K02031]
- LOZ86_03005: ABC transporter ATP-binding protein [K02031]
- LOZ86_14100: dipeptide/oligopeptide/nickel ABC transporter ATP-binding protein [K02032]
- LOZ86_03010: ABC transporter ATP-binding protein [K02032]
- yidC (LOZ86_21195): membrane protein insertase YidC [K03217]
- secE (LOZ86_01955): preprotein translocase subunit SecE [K03073]
- secG (LOZ86_04070): preprotein translocase subunit SecG [K03075]
- secY (LOZ86_03345): preprotein translocase subunit SecY [K03076]
- yajC (LOZ86_15735): preprotein translocase subunit YajC [K03210]
- secA (LOZ86_18070): preprotein translocase subunit SecA [K03070; EC 7.4.2.8]
- ftsY (LOZ86_00385): signal recognition particle-docking protein FtsY [K03110]
- secB (LOZ86_01700): protein-export chaperone SecB [K03071]
- ffh (LOZ86_16680): signal recognition particle protein [K03106; EC 3.6.5.4]
- LOZ86_10560: alpha-helical pore-forming toxin family protein [K11037]
